MapMan bin: Cytoskeleton organisation > microtubular network > microtubule Tubulin heterodimer formation > gamma-Tubulin Ring Complex (gamma-TuRC) > component GCP2
Species: Setaria viridis
Database: MapMan bin assignment (PLAZA 5.0)
Identifier: 20.1.2.1.2
Parent bin: Cytoskeleton organisation > microtubular network > microtubule Tubulin heterodimer formation > gamma-Tubulin Ring Complex (gamma-TuRC)

Genes assigned to this bin (1):
- LOC117864776 (gamma-tubulin complex component 2)
